Ubiquinone biosynthesis in Pseudidiomarina insulisalsae

Class: Cofactor biosynthesis. Proteins placed by automatic annotation (unreviewed entries).

Member: chorismate lyase (EC 4.1.3.40). Genes: ubiC (CWI71_01905, A0A432YPK4)
  chorismate = 4-hydroxybenzoate + pyruvate [RHEA:16505]
Member: 4-hydroxybenzoate polyprenyltransferase (EC 2.5.1.39). Genes: ubiA (CWI71_01910, A0A432YPG3)
  all-trans-octaprenyl diphosphate + 4-hydroxybenzoate = 4-hydroxy-3-(all-trans-octaprenyl)benzoate + diphosphate [RHEA:27782]
Member: 2-methoxy-6-polyprenyl-1,4-benzoquinol methylase (EC 2.1.1.201); demethylmenaquinone methyltransferase (EC 2.1.1.163). Genes: ubiE (CWI71_00580, A0A432YQK0)
  a 2-methoxy-6-(all-trans-polyprenyl)benzene-1,4-diol + S-adenosyl-L-methionine = a 5-methoxy-2-methyl-3-(all-trans-polyprenyl)benzene-1,4-diol + S-adenosyl-L-homocysteine + H(+) [RHEA:28286]
  a 2-demethylmenaquinol + S-adenosyl-L-methionine = a menaquinol + S-adenosyl-L-homocysteine + H(+) [RHEA:42640]
Member: 4-hydroxy-3-polyprenylbenzoate decarboxylase (EC 4.1.1.98). Genes: ubiD (CWI71_00500, A0A432YQE7)
  a 4-hydroxy-3-(all-trans-polyprenyl)benzoate + H(+) = a 2-(all-trans-polyprenyl)phenol + CO2 [RHEA:41680]
Member: 3-demethylubiquinol 3-O-methyltransferase (EC 2.1.1.64); 2-polyprenyl-6-hydroxyphenol methylase (EC 2.1.1.222). Genes: ubiG (CWI71_07275, A0A432YGX7)
  a 3-demethylubiquinol + S-adenosyl-L-methionine = a ubiquinol + S-adenosyl-L-homocysteine + H(+) [RHEA:44380]
  a 3-(all-trans-polyprenyl)benzene-1,2-diol + S-adenosyl-L-methionine = a 2-methoxy-6-(all-trans-polyprenyl)phenol + S-adenosyl-L-homocysteine + H(+) [RHEA:31411]
Other members. Genes: CWI71_11035 (A0A432YAC5), CWI71_11040 (A0A432YAP3), CWI71_08525 (A0A432YET4), ubiK (CWI71_02175, A0A432YPL0), ubiJ (CWI71_00575, A0A432YQD5), ubiB (CWI71_00570, A0A432YQJ1)
